EMBL GEMs Bacillus akibai JCM 9157: Glutamate metabolism
Organism: Bacillus akibai JCM 9157
3 reactions and 5 genes.
The model file names no subsystems; reactions are grouped by the subsystem or pathway that their identifiers have in BiGG, VMH, KEGG or MetaCyc, so a group may be only a fragment of its pathway.

1. Glutamine synthetase, EC 6.3.1.2
   ATP + L-Glutamate + Ammonium => ADP + L-Glutamine + H+ + Phosphate  (cytosol)
   Genes: WP_035663421.1 or WP_035663727.1

2. Glutamate dehydrogenase  NAD, EC 1.4.1.4
   L-Glutamate + H2O + NAD+ => 2-Oxoglutarate + H+ + NADH + Ammonium  (cytosol)
   Genes: WP_035664986.1 or WP_035665511.1

3. Glutamate dehydrogenase (NADP), EC 1.4.1.4
   L-Glutamate + H2O + NADP+ <=> 2-Oxoglutarate + H+ + NADPH + Ammonium  (cytosol)
   Genes: WP_035664986.1 or WP_035667464.1